Type IVB secretion/DNA transfer system in Desulfotalea psychrophila LSv54

Genome GCF_000025945.1 (Thermodesulfobacteriota); 1 of 7 orthologous groups present.

- DotG, Type IVB secretion/DNA transfer system protein DotG/IcmE, contains pentapeptide repeats (COG1357): DP_RS02650 (WP_041277543.1, 188 aa), DP_RS12385 (WP_162096660.1, 198 aa), DP_RS17080 (WP_049785107.1, 413 aa)
Not found in this genome: DotC (COG6034), DotD (COG6035), DotE (COG6036), DotF (COG6037), DotH (COG6038), DotN (COG6039)
